# Protein modification > targeting peptide maturation > endomembrane system > SPC endoplasmic signal peptidase complex

Organism: Setaria viridis
Source: MapMan bin assignment (PLAZA 5.0)

Protein modification > targeting peptide maturation > endomembrane system > SPC endoplasmic signal peptidase complex > catalytic component SEC11 (4):
Sevir.2G185300 LOC117865272 LOC117841670 LOC117849664

Protein modification > targeting peptide maturation > endomembrane system > SPC endoplasmic signal peptidase complex > component SPCs1 (1):
- LOC117847262 (signal peptidase complex subunit 1)

Protein modification > targeting peptide maturation > endomembrane system > SPC endoplasmic signal peptidase complex > component SPCs2 (1):
LOC117864888

Protein modification > targeting peptide maturation > endomembrane system > SPC endoplasmic signal peptidase complex > component SPCs3 (2):
LOC117857028, LOC117843059

Identifier: 18.11.1.1
Parent bin: Protein modification > targeting peptide maturation > endomembrane system
Child terms with annotated genes: Protein modification > targeting peptide maturation > endomembrane system > SPC endoplasmic signal peptidase complex > catalytic component SEC11 (4); Protein modification > targeting peptide maturation > endomembrane system > SPC endoplasmic signal peptidase complex > component SPCs1 (1); Protein modification > targeting peptide maturation > endomembrane system > SPC endoplasmic signal peptidase complex > component SPCs2 (1); Protein modification > targeting peptide maturation > endomembrane system > SPC endoplasmic signal peptidase complex > component SPCs3 (2)
